A KEGG organism pathway
Organism: Miniopterus natalensis (Natal long-fingered bat) (Eukaryotes > Animals > Mammals > Chiroptera)
Projected from a reference pathway through KEGG orthologs, so not all of it need apply to this organism.

[Interactions and regulation (reference wiring, genes placed by orthology)]
- TNFRSF1A activates FADD.
- FADD activates CASP8.
- CASP8 activates CASP7.
- BID group (BID, BCL2L11, PMAIP1, BBC3) inhibits BCL2/BCL2L1.
- BCL2/BCL2L1 inhibits BAX and BAK1.
- DIABLO inhibits BIRC2 group (BIRC2, XIAP, BIRC5, 107532418 [BIRC2_3]).
- BIRC2 group inhibits CASP9, CASP7 and CASP3.
- CASP9 activates CASP7 and CASP3.
- HTRA2 inhibits BIRC2 group.
- SEPTIN4 inhibits BIRC2 group.
- CYCS/107533212 [CYC]/107536673 [CYC] activates APAF1.
- APAF1 activates CASP9.
- MAPK8/MAPK9/MAPK10 indirectly activates APAF1.
- BIRC7 inhibits CASP7.
- NGFR activates FADD.
- BCL2L1 inhibits BAK1.

[Genes]
- APAF1 (107545129): apoptotic protease-activating factor 1 isoform X1 [K02084]
- BAX (107531901): apoptosis regulator BAX isoform X1 [K02159]
- BCL2 (107545431): apoptosis regulator Bcl-2 [K02161]
- CASP3 (107535740): caspase-3 [K02187; EC 3.4.22.56]
- FADD (107542171): FAS-associated death domain protein [K02373]
- BOK (107530015): Bcl-2-related ovarian killer protein [K02561]
- NGFR (107539187): tumor necrosis factor receptor superfamily member 16 [K02583]
- TNFRSF1A (107544039): tumor necrosis factor receptor superfamily member 1A [K03158]
- CASP7 (107536472): caspase-7 [K04397; EC 3.4.22.60]
- CASP8 (107533931): caspase-8 [K04398; EC 3.4.22.61]
- CASP9 (107531542): caspase-9 [K04399; EC 3.4.22.62]
- MAPK8 (107527953): mitogen-activated protein kinase 8 isoform X1 [K04440; EC 2.7.11.24]
- MAPK9 (107528432): mitogen-activated protein kinase 9 isoform X1 [K04440; EC 2.7.11.24]
- MAPK10 (107537133): mitogen-activated protein kinase 10 isoform X1 [K04440; EC 2.7.11.24]
- BCL2L1 (107527777): bcl-2-like protein 1 [K04570]
- XIAP (107524984): E3 ubiquitin-protein ligase XIAP [K04725; EC 2.3.2.27]
- BID (107537702): LOW QUALITY PROTEIN: BH3-interacting domain death agonist [K04726]
- BECN2 (107528319): beclin-2 [K08334]
- BECN1 (107528923): beclin-1 [K08334]
- HTRA2 (107529250): serine protease HTRA2, mitochondrial [K08669; EC 3.4.21.108]
- BIRC5 (107532046): baculoviral IAP repeat-containing protein 5 [K08731]
- 107533212: cytochrome c [K08738]
- 107536673: cytochrome c [K08738]
- CYCS (107540285): cytochrome c [K08738]
- PMAIP1 (107545406): phorbol-12-myristate-13-acetate-induced protein 1 [K10131]
- BBC3 (107540044): bcl-2-binding component 3 [K10132]
- DIABLO (107541854): diablo homolog, mitochondrial [K10522]
- BIRC6 (107541792): baculoviral IAP repeat-containing protein 6 [K10586; EC 2.3.2.23]
- BAK1 (107541604): bcl-2 homologous antagonist/killer [K14021]
- BIRC2 (107532417): baculoviral IAP repeat-containing protein 2 [K16060]
- 107532418: baculoviral IAP repeat-containing protein 3-like [K16060]
- BIRC7 (107529527): baculoviral IAP repeat-containing protein 7 [K16061]
- BCL2L11 (107539638): bcl-2-like protein 11 isoform X1 [K16341]
- SEPTIN4 (107535273): uncharacterized protein C17orf47-like isoform X1 [K16943]

Name of this pathway: Apoptosis - multiple species - Miniopterus natalensis (Natal long-fingered bat)
KEGG pathway mna04215
Class: Cellular Processes > Cell growth and death
